CTP biosynthesis via de novo pathway in Ruminococcus bovis

Class: Pyrimidine metabolism. Proteins placed by automatic annotation (unreviewed entries).

Sub-pathway: UDP from UMP (UMPK route)
Step 1 of 1: UMP kinase (EC 2.7.4.22). Genes: pyrH (E5Z56_11210, A0A4P8XXT7)
  UMP + ATP = UDP + ADP [RHEA:24400]

Sub-pathway: CTP from UDP
Step 2 of 2: CTP synthase (glutamine hydrolyzing) (EC 6.3.4.2). Genes: pyrG (E5Z56_07305, A0A4P8XXU9)
  UTP + L-glutamine + ATP + H2O = CTP + L-glutamate + ADP + phosphate + 2 H(+) [RHEA:26426]
  L-glutamine + H2O = L-glutamate + NH4(+) [RHEA:15889]
  UTP + NH4(+) + ATP = CTP + ADP + phosphate + 2 H(+) [RHEA:16597]
